Organism: Microcaecilia unicolor. Proteins placed by automatic annotation (unreviewed entries).

Sub-pathway: selenocysteinyl-tRNA(Sec) from L-seryl-tRNA(Sec) (archaeal/eukaryal route)
Step 2 of 2: O-phospho-L-seryl-tRNA(Sec):L-selenocysteinyl-tRNA synthase (EC 2.9.1.2). Genes: SEPSECS (A0A6P7X157)
  O-phospho-L-seryl-tRNA(Sec) + selenophosphate + H2O = L-selenocysteinyl-tRNA(Sec) + 2 phosphate [RHEA:25041]

Pathway: selenocysteinyl-tRNA(Sec) biosynthesis (aminoacyl-trna biosynthesis) in Microcaecilia unicolor.
